Phosphatidylethanolamine biosynthesis in Rheinheimera nanhaiensis E407-8

Class: Phospholipid metabolism. Proteins placed by automatic annotation (unreviewed entries).

Sub-pathway: phosphatidylethanolamine from CDP-diacylglycerol
Step 2 of 2: phosphatidylserine decarboxylase (EC 4.1.1.65). Genes: psd (RNAN_0771, I1DUS4)
  a 1,2-diacyl-sn-glycero-3-phospho-L-serine + H(+) = a 1,2-diacyl-sn-glycero-3-phosphoethanolamine + CO2 [RHEA:20828]
